# Mitophagy - animal - Magallana angulata (Portugese oyster)
KEGG pathway canu04137
Organism: Magallana angulata (Portugese oyster) (Eukaryotes > Animals > other Protostomes > Mollusks)
Projected from a reference pathway through KEGG orthologs, so not all of it need apply to this organism.
Class: Cellular Processes > Transport and catabolism

[Interactions and regulation (reference wiring, genes placed by orthology)]
- 128190590 [AMFR] activates the complex of 128191469 [RP-L40e]/128176570 [RP-S27Ae]/128175414 [UBB_C] + 128186650 [MFN2] group (128186650 [MFN2], 128167082 [RHOT1], 128176123 [FKBP8], 128155722 [TOM70]) by ubiquitination.
- 128168330 [SMURF] activates the complex of 128191469 [RP-L40e]/128176570 [RP-S27Ae]/128175414 [UBB_C] + 128186650 [MFN2] group by ubiquitination.
- 128155390 [TRAF2] activates the complex of 128191469 [RP-L40e]/128176570 [RP-S27Ae]/128175414 [UBB_C] + 128186650 [MFN2] group by ubiquitination.
- 128180214 [MARCH5]/128169056 [MARCH5] activates the complex of 128191469 [RP-L40e]/128176570 [RP-S27Ae]/128175414 [UBB_C] + 128186650 [MFN2] group by ubiquitination.
- The complex of 128193024 [TOM40] + 128155722 [TOM70] + 128175036 [TOM20] activates 128178318 [SIAH1], 128177411 [ARIH1] and 128157308 [BECN].
- The complex of 128193024 [TOM40] + 128155722 [TOM70] + 128175036 [TOM20] activates 128185044 [PARK2] by phosphorylation.
- 128177411 [ARIH1] activates the complex of 128191469 [RP-L40e]/128176570 [RP-S27Ae]/128175414 [UBB_C] + 128186650 [MFN2] group by ubiquitination.
- 128178318 [SIAH1] activates the complex of 128191469 [RP-L40e]/128176570 [RP-S27Ae]/128175414 [UBB_C] + 128186650 [MFN2] group by ubiquitination.
- 128185044 [PARK2] activates the complex of 128191469 [RP-L40e]/128176570 [RP-S27Ae]/128175414 [UBB_C] + 128186650 [MFN2] group by ubiquitination.
- 128185044 [PARK2] inhibits 128186650 [MFN2].
- 128186650 [MFN2] binds 128188763 [OPA1].
- 128161718 [HUWE1] activates the complex of 128191469 [RP-L40e]/128176570 [RP-S27Ae]/128175414 [UBB_C] + 128186650 [MFN2] group by ubiquitination.
- 128190004 [MUL1] activates the complex of 128191469 [RP-L40e]/128176570 [RP-S27Ae]/128175414 [UBB_C] + 128186650 [MFN2] group by ubiquitination.
- 128157668 [TBK1] group (128157668 [TBK1], 128158290 [TBK1], 128158623 [TBK1], 128159186 [TBK1]) activates 128156667 [SQSTM1] by phosphorylation.
- 128156667 [SQSTM1] binds 128189396 [GABARAP] group (128189396 [GABARAP], 128188633 [GABARAP], 128161412 [MAP1LC], 128177819 [MAP1LC]).
- 128172037 [USP8] activates 128185044 [PARK2].
- 128176153 [BCL2L1] inhibits 128187127 [PGAM5].
- 128187127 [PGAM5] inhibits 128181284 [FUNDC1] by dephosphorylation.
- 128181284 [FUNDC1] binds 128189396 [GABARAP] group.
- 128159596 [USP15] inhibits 128186650 [MFN2] group.
- 128186650 [MFN2] group binds 128172705 [TAX1BP1] and 128156667 [SQSTM1].
- 128172705 [TAX1BP1] binds 128189396 [GABARAP] group.
- 128190025 [USP30] inhibits 128186650 [MFN2] group.
- 128181149 [CSNK2A]/128188253 [CSNK2A]/128193077 [CSNK2B] inhibits 128181284 [FUNDC1] by phosphorylation.
- 128167126 [SRC] inhibits 128181284 [FUNDC1] by phosphorylation.
- 128179934 [BNIP3] binds 128189396 [GABARAP] group.
- 128180375 [EIF2AK3] activates 128166186 [EIF2S1] by phosphorylation.
- 128188515 [KRAS]/128163099 [MRAS]/128183848 [RRAS2] indirectly activates 128176056 [HIF1A].
- 128176056 [HIF1A] induces expression of 128179934 [BNIP3].
- 128164696 [JNK] activates 128165517 [JUN] by phosphorylation.
- 128176123 [FKBP8] binds 128189396 [GABARAP] group.
- 128190004 [MUL1] binds 128189396 [GABARAP] group.
- 128158396 [SAM50] binds 128189396 [GABARAP] group.
- 128186520 [PHB2] binds 128189396 [GABARAP] group.
- 128178454 [MTX]/128188465 [MTX] binds 128189396 [GABARAP] group.
- 128189273 [RABGEF1] activates 128155482 [RAB5B]/128155216 [RAB5B].
- The complex of 128159659 [MON1] + 128168323 [CCZ1] activates 128159170 [RAB7A].
- 128185044 [PARK2] indirectly activates 128159329 [MITF].
- 128181343 [FIS1] activates 128183909 [TBC1D15].
- 128183909 [TBC1D15] activates 128159170 [RAB7A].

[Genes]
- 128193024: mitochondrial import receptor subunit TOM40 homolog 1-like [K11518]
- 128175036: mitochondrial import receptor subunit TOM20 homolog [K17770]
- 128155722: mitochondrial import receptor subunit TOM70-like [K17768]
- 128185044: E3 ubiquitin-protein ligase parkin-like [K04556; EC 2.3.2.31]
- 128180214: E3 ubiquitin-protein ligase MARCHF5-like [K10660; EC 2.3.2.27]
- 128169056: E3 ubiquitin-protein ligase MARCHF5-like [K10660; EC 2.3.2.27]
- 128155390: TNF receptor-associated factor 2-like [K03173; EC 2.3.2.27]
- 128168330: E3 ubiquitin-protein ligase SMURF2-like [K04678; EC 2.3.2.26]
- 128190590: E3 ubiquitin-protein ligase AMFR-like [K10636; EC 2.3.2.36]
- 128190004: mitochondrial ubiquitin ligase activator of NFKB 1-like [K15688; EC 2.3.2.27]
- 128161718: E3 ubiquitin-protein ligase HUWE1-like isoform X1 [K10592; EC 2.3.2.26]
- 128178318: E3 ubiquitin-protein ligase Siah1-like [K04506; EC 2.3.2.27]
- 128177411: E3 ubiquitin-protein ligase arih1-like [K11968; EC 2.3.2.31]
- 128186650: mitofusin-2-like isoform X1 [K06030; EC 3.6.5.-]
- 128167082: mitochondrial Rho GTPase 1-like isoform X1 [K07870; EC 3.6.5.-]
- 128191469: ubiquitin-60S ribosomal protein L40 [K02927]
- 128176570: ubiquitin-40S ribosomal protein S27a [K02977]
- 128175414: polyubiquitin-C [K08770]
- 128172705: tax1-binding protein 1 homolog isoform X1 [K21347]
- 128156667: sequestosome-1-like [K14381]
- 128157668: serine/threonine-protein kinase TBK1-like [K05410; EC 2.7.11.10]
- 128158290: serine/threonine-protein kinase TBK1-like isoform X1 [K05410; EC 2.7.11.10]
- 128158623: inhibitor of nuclear factor kappa-B kinase subunit epsilon-like isoform X1 [K05410; EC 2.7.11.10]
- 128159186: serine/threonine-protein kinase TBK1-like isoform X1 [K05410; EC 2.7.11.10]
- 128189396: gamma-aminobutyric acid receptor-associated protein-like 2 [K08341]
- 128188633: gamma-aminobutyric acid receptor-associated protein [K08341]
- 128161412: microtubule-associated proteins 1A/1B light chain 3A-like [K10435]
- 128177819: microtubule-associated proteins 1A/1B light chain 3C-like [K10435]
- 128157308: beclin-1-like [K08334]
- 128172037: ubiquitin carboxyl-terminal hydrolase 8-like [K11839; EC 3.4.19.12]
- 128159596: ubiquitin carboxyl-terminal hydrolase 15-like [K21343; EC 3.4.19.12]
- 128190025: ubiquitin carboxyl-terminal hydrolase 30-like [K11851; EC 3.4.19.12]
- 128176153: bcl-2-related protein A1-like [K04570]
- 128187127: serine/threonine-protein phosphatase PGAM5, mitochondrial-like isoform X1 [K15637; EC 3.1.3.16]
- 128181149: casein kinase II subunit alpha-like [K03097; EC 2.7.11.1]
- 128188253: casein kinase II subunit alpha-like isoform X1 [K03097; EC 2.7.11.1]
- 128193077: casein kinase II subunit beta [K03115]
- 128167126: tyrosine-protein kinase SRK2-like [K05704; EC 2.7.10.2]
- 128181284: FUN14 domain-containing protein 1-like [K17986]
- 128179934: BCL2/adenovirus E1B 19 kDa protein-interacting protein 3-like [K15464]
- 128176123: peptidyl-prolyl cis-trans isomerase FKBP8-like [K09574; EC 5.2.1.8]
- 128158396: sorting and assembly machinery component 50 homolog [K07277]
- 128186520: prohibitin-2-like [K17081]
- 128178454: metaxin-1-like [K17776]
- 128188465: metaxin-2-like [K17776]
- 128180375: eukaryotic translation initiation factor 2-alpha kinase 3-like [K08860; EC 2.7.11.1]
- 128166186: eukaryotic translation initiation factor 2 subunit 1-like [K03237]
- 128164696: stress-activated protein kinase JNK-like isoform X1 [K04440; EC 2.7.11.24]
- 128165517: transcription factor Jun-like [K04448]
- 128188515: GTPase HRas [K07827]
- 128163099: ras-related protein M-Ras-like [K07831]
- 128183848: ras-related protein R-Ras2-like [K07830]
- 128176056: hypoxia-inducible factor 1-alpha-like isoform X1 [K08268]
- 128183345: forkhead box protein O-like [K09408]
- 128159329: transcription factor EC-like isoform X1 [K09455]
- 128189273: rab5 GDP/GTP exchange factor-like isoform X1 [K20131]
- 128155482: uncharacterized protein LOC128155482 [K07888]
- 128155216: ras-related protein Rab-5C-like [K07888, K07889]
- 128159659: vacuolar fusion protein MON1 homolog A-like [K20195]
- 128168323: vacuolar fusion protein CCZ1 homolog [K27045]
- 128159170: ras-related protein rab7 [K07897; EC 3.6.5.2]
- 128183909: TBC1 domain family member 15-like [K20168]
- 128181343: mitochondrial fission 1 protein-like [K17969]
- 128163855: autophagy-related protein 9A-like isoform X1 [K17907]
- 128188763: dynamin-like 120 kDa protein, mitochondrial isoform X1 [K17079; EC 3.6.5.5]
- 128166758: transitional endoplasmic reticulum ATPase [K13525]
